MapMan bin: Solute transport > channels > non-specific cation channel (PQL1)
Species: Cucumis sativus
Database: MapMan bin assignment (MapMan store resource 536)
Identifier: 24.3.18
Parent bin: Solute transport > channels

Genes assigned to this bin (2):
- csav3_2g017460
- csav3_3g039570
